# Xylene degradation - Ferrovibrio terrae
KEGG pathway fer00622
Organism: Ferrovibrio terrae (Prokaryotes > Bacteria > Alphaproteobacteria > Ferrovibrio)
Derived from the reference map by orthology, which does not show that the pathway is active here.
Class: Metabolism > Xenobiotics biodegradation and metabolism

## Reactions
2-Hydroxy-2,4-pentadienoate => 4-Hydroxy-2-oxopentanoate. 2-Hydroxy-2,4-pentadienoate + H2O <=> 4-Hydroxy-2-oxopentanoate (R02601, EC 4.2.1.80). Catalysed by 2-keto-4-pentenoate hydratase: FNB15_01605, FNB15_14555.
2-Hydroxy-5-methyl-cis,cis-muconate <=> 2-Oxo-5-methyl-cis-muconate (R05389, EC 5.3.2.6). Catalysed by 4-oxalocrotonate tautomerase: FNB15_03960, FNB15_14920.
